A KEGG organism pathway
Organism: Brevibacterium luteolum (Prokaryotes > Bacteria > Actinomycetota > Brevibacterium)
Projected from a reference pathway through KEGG orthologs, so not all of it need apply to this organism.

[Reactions]
- 2-Oxo-2,3-dihydrofuran-5-acetate => 3-Oxoadipate. 2-Oxo-2,3-dihydrofuran-5-acetate + H2O <=> 3-Oxoadipate (R02991, EC 3.1.1.24). Catalysed by 3-oxoadipate enol-lactonase / 4-carboxymuconolactone decarboxylase: EW640_05225.
- Cyclohexane-1-carboxylate => trans-4-Hydroxycyclohexanecarboxylate. Cyclohexane-1-carboxylate + 2 Reduced ferredoxin + Oxygen + 2 H+ <=> trans-4-Hydroxycyclohexanecarboxylate + 2 Oxidized ferredoxin + H2O (R13327, EC 1.14.15.40). Catalysed by 3-phenylpropionate/trans-cinnamate dioxygenase ferredoxin reductase component: EW640_04350, EW640_08800.
- 3-Oxoadipyl-CoA => Succinyl-CoA + Acetyl-CoA. Succinyl-CoA + Acetyl-CoA <=> CoA + 3-Oxoadipyl-CoA (R00829, EC 2.3.1.16). Catalysed by acetyl-CoA acyltransferase: EW640_01640, EW640_07480.
- 2-Carboxy-2,5-dihydro-5-oxofuran-2-acetate <=> 2-Oxo-2,3-dihydrofuran-5-acetate. 2-Carboxy-2,5-dihydro-5-oxofuran-2-acetate <=> 2-Oxo-2,3-dihydrofuran-5-acetate + CO2 (R03470, EC 4.1.1.44). Catalysed by 3-oxoadipate enol-lactonase / 4-carboxymuconolactone decarboxylase: EW640_05225.
- Parapyruvate => Pyruvate. Parapyruvate <=> 2 Pyruvate (R00008, EC 4.1.3.17). Catalysed by 4-hydroxy-4-methyl-2-oxoglutarate aldolase: EW640_11405.
- Pimeloyl-CoA => 6-Carboxyhex-2-enoyl-CoA. Pimeloyl-CoA + NAD+ <=> 6-Carboxyhex-2-enoyl-CoA + NADH + H+ (R05311, EC 1.3.1.62). Catalysed by pimeloyl-CoA dehydrogenase large subunit: EW640_08910; pimeloyl-CoA dehydrogenase small subunit: EW640_08915.
- 3-Oxopimeloyl-CoA => Glutaryl-CoA. 3-Oxopimeloyl-CoA + CoA <=> Glutaryl-CoA + Acetyl-CoA (R05586, EC 2.3.1.16). Catalysed by acetyl-CoA acyltransferase: EW640_01640, EW640_07480.
- Glutaryl-CoA => Crotonoyl-CoA. Glutaryl-CoA + Electron-transferring flavoprotein <=> Crotonoyl-CoA + Reduced electron-transferring flavoprotein + CO2 (R02488, EC 1.3.8.6). Catalysed by glutaryl-CoA dehydrogenase: EW640_00930.
- Crotonoyl-CoA => (S)-3-Hydroxybutanoyl-CoA. (S)-3-Hydroxybutanoyl-CoA <=> Crotonoyl-CoA + H2O (R03026, EC 4.2.1.17). Catalysed by enoyl-CoA hydratase: EW640_06515.
- (S)-3-Hydroxybutanoyl-CoA => Acetoacetyl-CoA. (S)-3-Hydroxybutanoyl-CoA + NADP+ <=> Acetoacetyl-CoA + NADPH + H+ (R01976, EC 1.1.1.157). Catalysed by 3-hydroxybutyryl-CoA dehydrogenase: EW640_03600.
- Acetoacetyl-CoA => Acetyl-CoA. 2 Acetyl-CoA <=> CoA + Acetoacetyl-CoA (R00238, EC 2.3.1.16, 2.3.1.9). Catalysed by acetyl-CoA C-acetyltransferase: EW640_01640, EW640_03325, EW640_04680, EW640_09160; acetyl-CoA acyltransferase: EW640_01640, EW640_07480.
- 4-Methoxybenzoate => 4-Hydroxybenzoate. 4-Methoxybenzoate + Reduced acceptor + Oxygen <=> 4-Hydroxybenzoate + Formaldehyde + Acceptor + H2O (R01306, EC 1.14.99.15). Catalysed by 4-methoxybenzoate monooxygenase (O-demethylating): EW640_11445.
- 4-Carboxy-4-hydroxy-2-oxoadipate <=> Oxaloacetate + Pyruvate (R00350, EC 4.1.3.17). Catalysed by 4-hydroxy-4-methyl-2-oxoglutarate aldolase: EW640_11405.

[Compounds on the reference map, across all species]
Pyruvate; Acetyl-CoA; Oxaloacetate; Acetaldehyde; Catechol; Succinyl-CoA; Phenol; 4-Hydroxybenzoate; Benzoate; 2,3-Dihydroxybenzoate; 3,4-Dihydroxybenzoate; Acetoacetyl-CoA; Benzoyl-CoA; Glutaryl-CoA; Hydroquinone; 3-Hydroxybenzoate; 2-Hydroxy-2,4-pentadienoate; 2,5-Dihydroxybenzoate; 2-Hydroxymuconate semialdehyde; 3-Oxoadipate; Crotonoyl-CoA; Pimeloyl-CoA; (S)-3-Hydroxybutanoyl-CoA; 3-Carboxy-cis,cis-muconate; 2-Carboxy-2,5-dihydro-5-oxofuran-2-acetate; Benzene; Resorcinol; 2-Maleylacetate; 3-Oxoadipyl-CoA; Glutaconyl-1-CoA; cis,cis-Muconate; 2-Hydroxymuconate; 4-Methoxybenzoate; Benzene-1,2,4-triol; 4-Hydroxybenzoyl-CoA; gamma-Oxalocrotonate; 2-Oxo-2,3-dihydrofuran-5-acetate; 4-Hydroxy-2-oxopentanoate; 2-Pyrone-4,6-dicarboxylate; 3-Hydroxy-cis,cis-muconate; 4-Oxocyclohexanecarboxylate; cis-1,2-Dihydrobenzene-1,2-diol; 4-Carboxy-4-hydroxy-2-oxoadipate; (1E,3E)-4-Hydroxybuta-1,3-diene-1,2,4-tricarboxylate; trans-4-Hydroxycyclohexanecarboxylate; (1E)-4-Oxobut-1-ene-1,2,4-tricarboxylate; 3-Carboxy-2-hydroxymuconate semialdehyde; 4-Carboxy-2-hydroxymuconate semialdehyde; 3-Carboxy-2,5-dihydro-5-oxofuran-2-acetate; 2-Hydroxy-2-hydropyrone-4,6-dicarboxylate; Parapyruvate; 4-Methylene-2-oxoglutarate; (1R,6S)-1,6-Dihydroxycyclohexa-2,4-diene-1-carboxylate; Cyclohexa-1,5-diene-1-carbonyl-CoA; 2-Aminobenzenesulfonate; 3-Sulfocatechol; 3-Hydroxypimeloyl-CoA; 3-Oxopimeloyl-CoA; 6-Carboxyhex-2-enoyl-CoA; 6-Hydroxycyclohex-1-ene-1-carbonyl-CoA; Cyclohexa-2,5-diene-1-carbonyl-CoA; Cyclohexa-1,4-diene-1-carbonyl-CoA; Cyclohex-1-ene-1-carbonyl-CoA; 2-Hydroxycyclohexane-1-carbonyl-CoA; 2-Oxocyclohexane-1-carbonyl-CoA; 6-Oxocyclohex-1-ene-1-carbonyl-CoA; Cyclohexane-1-carboxylate; Cyclohexane-1-carbonyl-CoA; 5-Carboxy-2-pentenoyl-CoA; (S)-5-Oxo-2,5-dihydrofuran-2-acetate; 3,4-Didehydroadipyl-CoA; 3,4-Didehydroadipyl-CoA semialdehyde; 2,3-Epoxy-2,3-dihydrobenzoyl-CoA; 2,6-Dihydroxybenzoate; cis-4-Hydroxycyclohexane-1-carboxylate; 4-Oxocyclohex-2-ene-1-carboxylate; 4-Oxocyclohex-2,5-dienecarboxylate

Name of this pathway: Benzoate degradation - Brevibacterium luteolum
KEGG pathway blut00362
Class: Metabolism > Xenobiotics biodegradation and metabolism

[Related pathways]
- Glycolysis / Gluconeogenesis; Citrate cycle (TCA cycle); Tyrosine metabolism; Phenylalanine metabolism; Aminobenzoate degradation; Folate biosynthesis
